Organism: Fragaria vesca
Source: MapMan bin assignment (PLAZA 5.0)

Genes assigned to this bin (1):
- FvH4_6g01530

MapMan bin: Lipid metabolism > sphingolipid biosynthesis > glycosylinositol phosphorylceramide (GIPC) biosynthesis > inositol phosphorylceramide glucuronosyltransferase (IPUT1)
Identifier: 5.4.14.2
Parent bin: Lipid metabolism > sphingolipid biosynthesis > glycosylinositol phosphorylceramide (GIPC) biosynthesis
